NAD(+) biosynthesis in Ligilactobacillus salivarius UCC118

Class: Cofactor biosynthesis. Proteins placed by automatic annotation (unreviewed entries).

Sub-pathway: nicotinate D-ribonucleotide from nicotinate
Step 1 of 1: nicotinate phosphoribosyltransferase (EC 6.3.4.21). Genes: LSL_1987 (A0A3E7), pncB (LSL_1261, Q1WSR1)
  5-phospho-alpha-D-ribose 1-diphosphate + nicotinate + ATP + H2O = nicotinate beta-D-ribonucleotide + ADP + phosphate + diphosphate [RHEA:36163]

Sub-pathway: deamido-NAD(+) from nicotinate D-ribonucleotide
Step 1 of 1: nicotinate-nucleotide adenylyltransferase (EC 2.7.7.18). Genes: nadD (LSL_0502, Q1WUM4)
  nicotinate beta-D-ribonucleotide + ATP + H(+) = deamido-NAD(+) + diphosphate [RHEA:22860]
